Phospholipid metabolism in Idiomarina xiamenensis 10-D-4

Class: Lipid metabolism. Proteins placed by automatic annotation (unreviewed entries).

Member: acyl phosphate:glycerol-3-phosphate acyltransferase (EC 2.3.1.275). Genes: plsY (A10D4_07720, K2KMQ0)
  an acyl phosphate + sn-glycerol 3-phosphate = a 1-acyl-sn-glycero-3-phosphate + phosphate [RHEA:34075]
Member: phosphate acyltransferase (EC 2.3.1.274). Genes: plsX (A10D4_01857, K2KJR9)
  a fatty acyl-[ACP] + phosphate = an acyl phosphate + holo-[ACP] [RHEA:42292]
